Disease: Nizon-Isidor Syndrome
Species: Mus musculus
Database: Rat Genome Database disease ontology annotations
Identifier: DOID:9000668
Synonyms: MED12L-RELATED CONDITION; NIZIDS
Parent terms: is a syndrome; is a Developmental Disabilities
Evidence codes: ISO sequence orthology

Genes annotated directly (1):
- Med12l (mediator complex subunit 12-like): ISO from OMIM; ISO from ClinVar PMID:25741868
